# Btrc
Organism: Rattus norvegicus (translated from human by orthology)
Identifier: A0A8I6G2R1

Regulation collected from pathway and interaction resources:
A0A8I6ADL6 acts on Btrc [BioGRID, HINT, HPRD, InnateDB, LMPID, Lit-BM-17, Macrophage, NetPath, SPIKE, Wang; PMID 17319651, 9859996, 10066435, 10075690, 10644755, 10713156, 11027288, 11158290, 12482991, 19053519, 19933270, 20353940, 20638939, 20851351, 24464578, 24912152, 27001857, 32051583, 9990852, 9990853, 10437795, 11850407, 10230406, 10497169, 20558726, 20797629, 22022389, 22388891, 22590978, 25190485, 25900982, 10072378, 10338206, 7479976, 7628694, 8657102, 16189514]
Fbxw11 inhibits Btrc [HINT, HPRD, IntAct, NetPath, SIGNOR, SPIKE, Wang; PMID 10644755, 19615732, 33961781, 10066435, 15485837, 31406304, 16189514]
Rbx1 activates Btrc [CancerCellMap, HINT, Wang; PMID 11359933, 29499133, 33961781]
E2f4 activates Btrc [ACSN, SPIKE; PMID 15782160, 18319725]
Igf2bp1 (Insulin-like growth factor 2 mRNA-binding protein 1) activates Btrc [BioGRID, SPIKE; PMID 16778892, 19106159]
Per2 (Period circadian protein homolog 2) activates Btrc [HINT, Wang; PMID 30425162, 33961781]
Psmd4 activates Btrc [HINT, Wang; PMID 19240029, 22350919]
Wee1 (Wee1-like protein kinase) acts on Btrc [HPRD, PhosphoPoint, SPIKE; PMID 15070733, 17145710]
A6J4J4 activates Btrc [PhosphoSite, SIGNOR; PMID 33676897]
Prkaa1 (5'-AMP-activated protein kinase catalytic subunit alpha-1) inhibits Btrc [PhosphoSite, SIGNOR; PMID 31406304]
Psmd2 (26S proteasome non-ATPase regulatory subunit 2) activates Btrc [NetPath, Wang; PMID 15485837]
Signalling regulators without a cited paper, each activates Btrc: A0A023IKC9, A0A8I5ZNE7, A0A8I5ZZN6, A0A8I6A8J5, A0A8I6ADL0, A6IDU4, A6JUD4, A6JWF9, A6K5A1, A6KDZ6, A6KLT8, Adrm1, Ide, Pomp, Psma1, Psma2, Psma3, Psma4, Psma5, Psma7, Psmb1, Psmb2, Psmb3, Psmb4, Psmb5, Psmb6, Psmb6l1, Psmb7, Psmb8, Psmc1, Psmc3, Psmc4, Psmc5, Psmd10, Psmd11, Psmd12, Psmd13, Psmd6, Psmd7, Psmd8, Psme1, Psme2, Psme3, Psme4, Psmf1, Rad23b, Slc10a2, Ube3a, Ube3c, Ubqln1, Ubxn1, Uchl5 [Wang]
Signalling regulators without a cited paper, each acts on Btrc: A6IC17, Chuk [PhosphoPoint]
Ctnnb1 induces transcription of Btrc [TFactS; PMID 10882123, 15473860]
A0A0G2JSI8 regulates transcription of Btrc [HTRIdb; PMID 20610535]
Foxp3 regulates transcription of Btrc [HTRIdb; PMID 20554955]
Smad4 (SMAD family member 4) represses transcription of Btrc [RegNetwork, TRED, TRRUST, DoRothEA confidence A; PMID 14988407]
Binding partners, no direction known: A0A0G2K4X8 [BioGRID, CancerCellMap, HINT, HPRD, InnateDB, IntAct, Lit-BM-17, NRF2ome, NetPath, SPIKE, Wang; PMID 12820959, 17283138, 9660940, 11359933, 10066435, 10074433, 10514433, 10531035, 10644755, 10918611, 11850407, 12609982, 15070733, 15735746, 19159283, 20596027, 22632967, 24912152, 29863914, 29997244, 30926793, 31467278, 32051583, 33961781, 37398436, 9990852, 10713156, 25416956, 10023660, 10228155, 11483504, 14706645, 15536641, 16275325, 17215248, 19061640, 19933270, 22388891, 23607312, 24469040, 24811168, 25332235, 25632159, 25900982, 26474281, 27705803, 16189514]; A0A8I6AAL1 [HINT, InnateDB; PMID 17217622, 27910872]; A6IQ25 [HINT, IntAct; PMID 17510365, 33961781]; A6J435 [HINT, HuRI, IntAct; PMID 22087322, 32296183]; A6K8Z0 [BioGRID, HINT, HPRD, IntAct, SPIKE; PMID 20378537, 10531035, 12037680, 19615732, 23027877, 24912152, 33961781]; A6KL57 [HPRD, SPIKE; PMID 10983987, 16713569]; Apc [HINT, InnateDB, NetPath; PMID 10074433, 19615732, 33961781, 10228155]; Atf4 [BioGRID, HINT, HuRI, InnateDB, IntAct, LMPID, Lit-BM-17; PMID 18052253, 11238952, 19053519, 26871637, 25416956, 21988832, 29892012, 31515488, 32296183, 16219772, 26091241]; Axin1 [HPRD, NetPath; PMID 10228155]; Bora [HINT, LMPID; PMID 18378770, 19615732]; Btrc [CancerCellMap, HINT, HPRD, NetPath; PMID 11359933, 10644755, 17574027, 28063214, 10066435, 10228155, 14988407, 15485837]; Clspn [BioGRID, LMPID; PMID 31362447, 16885022]; Creb3l3 [BioGRID, HINT; PMID 26108621, 27029215, 33961781]; Cul1 [CancerCellMap, HINT, HPRD, InnateDB, IntAct, Lit-BM-17, NetPath, SPIKE, Wang; PMID 11359933, 10066435, 10644755, 11850407, 12609982, 14603323, 15917222, 17318178, 18354482, 19615732, 19945379, 21145461, 32051583, 33961781, 10023660, 10713156, 10531035, 11483504, 15536641, 15966899, 17215248, 18056411, 19150432, 19966869, 21249194, 22851693, 25143387, 25249620, 25332235, 25515538, 25900982, 9990852, 17145710]; Dlgap5 [HPRD, SPIKE; PMID 12902344, 16189514]; Ghr [BioGRID, HINT; PMID 22034227, 17500058, 23607312]; Hnrnpu [HINT, HPRD, InnateDB; PMID 11850407, 33961781]; Jup [BioGRID, HPRD, SPIKE; PMID 10803460, 16189514]; Nedd8 [HINT, InnateDB, SPIKE; PMID 17318178, 32051583, 10713156]; Nfe2l2 [BioGRID, HINT; PMID 34421346, 32911434, 35088844, 35839629]; Nfkbie [LMPID, NetPath, SPIKE, Wang; PMID 10497169, 14743216]; Plk4 [HINT, IntAct; PMID 25503564, 26871637]; Rassf1 [BioGRID, HINT, Lit-BM-17; PMID 21910689, 33961781, 21900206, 25900982]; Tacc1 [HINT, HuRI, IntAct; PMID 26871637, 33961781, 25416956, 31515488, 32296183]; Tp53 [BioGRID, HINT; PMID 19196987, 21521785]; Trim9 [HINT, HPRD, HuRI, IntAct, SPIKE; PMID 26871637, 33961781, 16189514, 25416956, 31515488, 32296183]; Ube2d2 [HINT, HPRD; PMID 10531035, 32051583, 10918611]; Ube2r2 [HINT, HPRD; PMID 12037680, 33961781, 35839629]; Zc3h12a [HINT, IntAct, Lit-BM-17; PMID 24270572, 21900206, 21988832]